Glutathione metabolism in unclassified Ruminococcaceae (metagenomic species pangenome msp_2014)
Subsystem of Gut microbiome atlas model msp_2014, a genome-scale metabolic model of unclassified Ruminococcaceae (metagenomic species pangenome msp_2014). It holds 3 reactions.
The model file names no subsystems; reactions are grouped by the subsystem or pathway that their identifiers have in BiGG, VMH, KEGG or MetaCyc, so a group may be only a fragment of its pathway.

1. glutathione hydralase (periplasmic), EC 2.3.2.2, 3.4.11.4
   H2O + GSH <-> L-Glutamate + Cys-Gly  (cytosol)

2. L-Glutamate:L-cysteine gamma-ligase (ADP-forming), EC 6.3.2.2
   ATP + L-Glutamate + L-Cysteine -> ADP + Phosphate + H+ + gamma-Glutamylcysteine  (cytosol)

3. membrane alanyl aminopeptidase, EC 3.4.11.2, 3.4.11.1, 3.4.11.23, 3.4.13.3
   H2O + Cys-Gly <-> Glycine + L-Cysteine  (cytosol)